LPS lipid A biosynthesis in Deinococcus ficus

Class: Bacterial outer membrane biogenesis. Proteins placed by automatic annotation (unreviewed entries).

Member: UDP-N-acetylglucosamine diphosphorylase (EC 2.7.7.23); glucosamine-1-phosphate N-acetyltransferase (EC 2.3.1.157). Genes: glmU (DFI_06160, A0A221SVI1)
  N-acetyl-alpha-D-glucosamine 1-phosphate + UTP + H(+) = UDP-N-acetyl-alpha-D-glucosamine + diphosphate [RHEA:13509]
  alpha-D-glucosamine 1-phosphate + acetyl-CoA = N-acetyl-alpha-D-glucosamine 1-phosphate + CoA + H(+) [RHEA:13725]
